A KEGG organism pathway
Organism: Buceros rhinoceros silvestris (rhinoceros hornbill) (Eukaryotes > Animals > Birds > other Telluraves)
Genes are placed on KEGG's reference pathway by orthology. The organism may not use every step.

Genes:
* 104491586: cullin-4A-like [K10609]
* CUL4B (104497806): cullin-4B [K10609]
* DDB1 (104487933): DNA damage-binding protein 1 [K10610]
* DDB2 (104495989): DNA damage-binding protein 2 [K10140]
* XPC (104490470): DNA repair protein complementing XP-C cells [K10838]
* RAD23B (104501115): UV excision repair protein RAD23 homolog B [K10839]
* 104500920: centrin-2 [K10840]
* ERCC8 (104498847): DNA excision repair protein ERCC-8 isoform X1 [K10570]
* 104490396: DNA excision repair protein ERCC-6-like [K10841]
* 104502281: UV-stimulated scaffold protein A-like [K23720]
* POLR2B (104499974): DNA-directed RNA polymerase II subunit RPB2 [K03010; EC 2.7.7.6]
* POLR2D (104488450): DNA-directed RNA polymerase II subunit RPB4 [K03012]
* POLR2E (104496756): DNA-directed RNA polymerases I, II, and III subunit RPABC1 [K03013]
* POLR2F (104492484): DNA-directed RNA polymerases I, II, and III subunit RPABC2 [K03014]
* POLR2H (104490732): DNA-directed RNA polymerases I, II, and III subunit RPABC3 isoform X1 [K03016]
* POLR2K (104488604): DNA-directed RNA polymerases I, II, and III subunit RPABC4 [K03009]
* POLR2J (104490640): DNA-directed RNA polymerase II subunit RPB11-a [K03008]
* POLR2M (104488757): protein GRINL1A [K21987]
* CDK7 (104488799): cyclin-dependent kinase 7 [K02202; EC 2.7.11.22, 2.7.11.23]
* MNAT1 (104489259): LOW QUALITY PROTEIN: CDK-activating kinase assembly factor MAT1 [K10842]
* CCNH (104490545): cyclin-H [K06634]
* ERCC3 (104500102): TFIIH basal transcription factor complex helicase XPB subunit [K10843; EC 5.6.2.4]
* GTF2H5 (104488653): general transcription factor IIH subunit 5 [K10845]
* GTF2H1 (104494802): general transcription factor IIH subunit 1 [K03141]
* 104497345: general transcription factor IIH subunit 2 [K03142]
* GTF2H3 (104488174): general transcription factor IIH subunit 3 [K03143]
* ERCC5 (104500818): DNA repair protein complementing XP-G cells [K10846]
* XPA (104489461): DNA repair protein complementing XP-A cells [K10847]
* RPA1 (104490006): replication protein A 70 kDa DNA-binding subunit [K07466]
* RPA2 (104496836): replication protein A 32 kDa subunit [K10739]
* RPA3 (104497173): replication protein A 14 kDa subunit [K10740]
* ERCC4 (104495830): DNA repair endonuclease XPF [K10848; EC 3.1.-.-]
* POLE (104493438): DNA polymerase epsilon catalytic subunit A [K02324; EC 2.7.7.7]
* POLE2 (104490766): DNA polymerase epsilon subunit 2 [K02325; EC 2.7.7.7]
* PCNA (104491480): proliferating cell nuclear antigen [K04802]
* RFC1 (104493953): replication factor C subunit 1 [K10754]
* RFC2 (104493054): replication factor C subunit 2 [K10755]
* RFC4 (104502373): replication factor C subunit 4 [K10755]
* RFC3 (104490332): replication factor C subunit 3 [K10756]
* RFC5 (104500993): replication factor C subunit 5 [K10756]

This pathway is Nucleotide excision repair - Buceros rhinoceros silvestris (rhinoceros hornbill).
KEGG pathway brhi03420
Class: Genetic Information Processing > Replication and repair

Nucleotide excision repair (NER) is a mechanism to recognize and repair bulky DNA damage caused by compounds, environmental carcinogens, and exposure to UV-light. In humans hereditary defects in the NER pathway are linked to at least three diseases: xeroderma pigmentosum (XP), Cockayne syndrome (CS), and trichothiodystrophy (TTD). The repair of damaged DNA involves at least 30 polypeptides within two different sub-pathways of NER known as transcription-coupled repair (TCR-NER) and global genome repair (GGR-NER). TCR refers to the expedited repair of lesions located in the actively transcribed strand of genes by RNA polymerase II (RNAP II). In GGR-NER the first step of damage recognition involves XPC-hHR23B complex together with XPE complex (in prokaryotes, uvrAB complex). The following steps of GGR-NER and TCR-NER are similar.
